Pathway: Monobactam biosynthesis - Companilactobacillus pabuli
KEGG pathway cpab00261
Organism: Companilactobacillus pabuli (Prokaryotes > Bacteria > Bacilli > Companilactobacillus)
Genes are placed on KEGG's reference pathway by orthology. The organism may not use every step.
Class: Metabolism > Biosynthesis of other secondary metabolites

Monobactams are beta-lactam antibiotics containing a monocyclic beta-lactam nucleus, which is structurally different from penicillin and cephalosporin core structures with another fused ring. This diagram shows biosynthesis of nocardicin A, a naturally occurring monobactam, via the pentapeptide formed by condensation of L-4-hydroxyphenylglycine (L-pHPG), L-arginine and L-serine. Other naturally occurring monobactams are also shown but the biosynthetic pathway is not yet fully characterized. Sulfazecin and other 3-aminomonobactamic acid derivatives are derived from serine or threonine, and tabtoxinine-beta-lactam is a phytotoxin. Aztreonam, a synthetic monobactam originally isolated as SQ 26,180 from Chromobacterium violaceum, is the first clinically used monobactam.

## Reactions
- L-Aspartate => 4-Phospho-L-aspartate. ATP + L-Aspartate <=> ADP + 4-Phospho-L-aspartate (R00480, EC 2.7.2.4). Catalysed by aspartate kinase: G6534_07375, G6534_08130.
- Pyruvate + L-Aspartate 4-semialdehyde => (2S,4S)-4-Hydroxy-2,3,4,5-tetrahydrodipicolinate. L-Aspartate 4-semialdehyde + Pyruvate <=> (2S,4S)-4-Hydroxy-2,3,4,5-tetrahydrodipicolinate + H2O (R10147, EC 4.3.3.7). Catalysed by 4-hydroxy-tetrahydrodipicolinate synthase: dapA (G6534_07355).
- (2S,4S)-4-Hydroxy-2,3,4,5-tetrahydrodipicolinate => 2,3,4,5-Tetrahydrodipicolinate. 2,3,4,5-Tetrahydrodipicolinate + NAD+ + H2O <=> (2S,4S)-4-Hydroxy-2,3,4,5-tetrahydrodipicolinate + NADH + H+ (R04198, EC 1.17.1.8). Catalysed by 4-hydroxy-tetrahydrodipicolinate reductase: G6534_07350.
- (2S,4S)-4-Hydroxy-2,3,4,5-tetrahydrodipicolinate => 2,3,4,5-Tetrahydrodipicolinate. 2,3,4,5-Tetrahydrodipicolinate + NADP+ + H2O <=> (2S,4S)-4-Hydroxy-2,3,4,5-tetrahydrodipicolinate + NADPH + H+ (R04199, EC 1.17.1.8). Catalysed by 4-hydroxy-tetrahydrodipicolinate reductase: G6534_07350.

## Other genes on the map
- G6534_07340: aspartate-semialdehyde dehydrogenase [K00133; EC 1.2.1.11]
